Renin-angiotensin system - Oryx dammah (scimitar-horned oryx)
KEGG pathway oda04614
Organism: Oryx dammah (scimitar-horned oryx) (Eukaryotes > Animals > Mammals > Artiodactyla)
Genes are placed on KEGG's reference pathway by orthology. The organism may not use every step.
Class: Organismal Systems > Endocrine system

Interactions and regulation (reference wiring, genes placed by orthology):
- Angiotensin (1-7) activates MAS1.
- REN activates ATP6AP2.
- Angiotensin II activates AGTR2 and AGTR1.
- Angiotensin A activates AGTR2 and AGTR1.
- Angiotensin IV activates LNPEP.
- Angiotensin III activates AGTR2 and AGTR1.

Genes:
- LNPEP (120863263): cystinyl aminopeptidase [K01257; EC 3.4.11.3]
- 120866953: angiotensin-converting enzyme-like protein Ace3 [K01283; EC 3.4.15.1]
- 120866954: angiotensin-converting enzyme isoform X1 [K01283; EC 3.4.15.1]
- PRCP (120874263): lysosomal Pro-X carboxypeptidase [K01285; EC 3.4.16.2]
- 120875430: cathepsin G-like [K01319; EC 3.4.21.20]
- PREP (120862935): prolyl oligopeptidase [K01322; EC 3.4.21.26]
- KLK1 (120872025): kallikrein-1 [K01325; EC 3.4.21.35]
- REN (120879880): renin [K01380; EC 3.4.23.15]
- MME (120868534): neprilysin isoform X1 [K01389; EC 3.4.24.11]
- THOP1 (120864781): thimet oligopeptidase [K01392; EC 3.4.24.15]
- NLN (120879593): neurolysin [K01393; EC 3.4.24.16]
- AGTR1 (120858385): type-1 angiotensin II receptor [K04166]
- AGTR2 (120881422): angiotensin II receptor type 2 [K04167]
- MAS1 (120862817): proto-oncogene Mas [K04303]
- CPA3 (120858402): LOW QUALITY PROTEIN: mast cell carboxypeptidase A [K08780; EC 3.4.17.1]
- ACE2 (120882560): angiotensin-converting enzyme 2 [K09708; EC 3.4.17.23]
- AGT (120865479): angiotensinogen [K09821]
- ANPEP (120875628): aminopeptidase N [K11140; EC 3.4.11.2]
- ENPEP (120861718): glutamyl aminopeptidase [K11141; EC 3.4.11.7]
- CTSA (120869514): lysosomal protective protein isoform X1 [K13289; EC 3.4.16.5]
- ATP6AP2 (120882259): renin receptor [K19514]
